Glutamate biosynthesis V

Organism: Physcomitrella patens
Source: Plant Reactome R-PPA-1119420; GO: L-glutamate biosynthetic process (GO:0097054)

Inferred computationally, by protein orthology, from the curated rice pathway; names of forms and residue numbers follow that pathway's proteins.

Parent pathway: Amino acid biosynthesis

Steps:

1. L-glutamine+2-oxaloglutarate+ 2 reduced ferredoxins->2 L-glutamate+2 oxidized ferredoxins
2 a reduced ferredoxin + L-Gln + 2OG -> 2 L-Glu + 2 an oxidized ferredoxin
Compartment: plastid stroma
Catalysed by: Homologues of glutamate synthase (ferredoxin) (LOC_OS07G46460.1), glutamate synthase (ferredoxin) activity (EC 1.4.7.1)
Where:
  L-Gln = L-glutamine zwitterion
  2OG = 2-oxoglutarate(2-)
  L-Glu = L-glutamate(1-)
  Homologues of glutamate synthase (ferredoxin) (LOC_OS07G46460.1) = any of LOC112284730, LOC112286024
Follows, from another pathway: Formation of L-Gln from L-Glu in cytosol (in Glutamine biosynthesis I)

Genes (2): LOC112284730, LOC112286024